Organism: Moellerella wisconsensis ATCC 35017. Proteins placed by automatic annotation (unreviewed entries).

Sub-pathway: IMP from 5-formamido-1-(5-phospho-D-ribosyl)imidazole-4-carboxamide
Step 1 of 1: IMP cyclohydrolase (EC 3.5.4.10); phosphoribosylaminoimidazolecarboxamide formyltransferase (EC 2.1.2.3). Genes: purH (M992_0863, A0A0N0Z9P6)
  IMP + H2O = 5-formamido-1-(5-phospho-D-ribosyl)imidazole-4-carboxamide [RHEA:18445]
  (6R)-10-formyltetrahydrofolate + 5-amino-1-(5-phospho-beta-D-ribosyl)imidazole-4-carboxamide = 5-formamido-1-(5-phospho-D-ribosyl)imidazole-4-carboxamide + (6S)-5,6,7,8-tetrahydrofolate [RHEA:22192]

Sub-pathway: N(1)-(5-phospho-D-ribosyl)glycinamide from 5-phospho-alpha-D-ribose 1-diphosphate
Step 1 of 2: amidophosphoribosyltransferase (EC 2.4.2.14). Genes: purF (M992_1602, A0A0N0ZAG9)
  5-phospho-beta-D-ribosylamine + L-glutamate + diphosphate = 5-phospho-alpha-D-ribose 1-diphosphate + L-glutamine + H2O [RHEA:14905]
Step 2 of 2: phosphoribosylamine--glycine ligase (EC 6.3.4.13). Genes: purD (M992_0862, A0A0N0Z8W2)
  5-phospho-beta-D-ribosylamine + glycine + ATP = N(1)-(5-phospho-beta-D-ribosyl)glycinamide + ADP + phosphate + H(+) [RHEA:17453]

Sub-pathway: N(2)-formyl-N(1)-(5-phospho-D-ribosyl)glycinamide from N(1)-(5-phospho-D-ribosyl)glycinamide (10-formyl THF route)
Step 1 of 1: phosphoribosylglycinamide formyltransferase 1 (EC 2.1.2.2). Genes: purN (M992_1790, A0A0N0Z9L0)
  N(1)-(5-phospho-beta-D-ribosyl)glycinamide + (6R)-10-formyltetrahydrofolate = N(2)-formyl-N(1)-(5-phospho-beta-D-ribosyl)glycinamide + (6S)-5,6,7,8-tetrahydrofolate + H(+) [RHEA:15053]

Sub-pathway: N(2)-formyl-N(1)-(5-phospho-D-ribosyl)glycinamide from N(1)-(5-phospho-D-ribosyl)glycinamide (formate route)
Step 1 of 1: phosphoribosylglycinamide formyltransferase 2 (EC 6.3.1.21). Genes: purT (M992_1172, A0A0N0Z8C9)
  N(1)-(5-phospho-beta-D-ribosyl)glycinamide + formate + ATP = N(2)-formyl-N(1)-(5-phospho-beta-D-ribosyl)glycinamide + ADP + phosphate + H(+) [RHEA:24829]

Sub-pathway: 5-amino-1-(5-phospho-D-ribosyl)imidazole from N(2)-formyl-N(1)-(5-phospho-D-ribosyl)glycinamide
Step 1 of 2: phosphoribosylformylglycinamidine synthase (EC 6.3.5.3). Genes: purL (M992_1498, A0A0N0IAK6)
  N(2)-formyl-N(1)-(5-phospho-beta-D-ribosyl)glycinamide + L-glutamine + ATP + H2O = 2-formamido-N(1)-(5-O-phospho-beta-D-ribosyl)acetamidine + L-glutamate + ADP + phosphate + H(+) [RHEA:17129]
Step 2 of 2: phosphoribosylformylglycinamidine cyclo-ligase (EC 6.3.3.1). Genes: purM (M992_1791, A0A0N1KIU3)
  2-formamido-N(1)-(5-O-phospho-beta-D-ribosyl)acetamidine + ATP = 5-amino-1-(5-phospho-beta-D-ribosyl)imidazole + ADP + phosphate + H(+) [RHEA:23032]

Sub-pathway: 5-amino-1-(5-phospho-D-ribosyl)imidazole-4-carboxylate from 5-amino-1-(5-phospho-D-ribosyl)imidazole (N5-CAIR route)
Step 1 of 2: 5-(carboxyamino)imidazole ribonucleotide synthase (EC 6.3.4.18). Genes: purK (M992_1238, A0A0N0IB68)
  5-amino-1-(5-phospho-beta-D-ribosyl)imidazole + hydrogencarbonate + ATP = 5-carboxyamino-1-(5-phospho-D-ribosyl)imidazole + ADP + phosphate + 2 H(+) [RHEA:19317]
Step 2 of 2: 5-(carboxyamino)imidazole ribonucleotide mutase (EC 5.4.99.18). Genes: purE (M992_1239, A0A0N0IAV2)
  5-carboxyamino-1-(5-phospho-D-ribosyl)imidazole + H(+) = 5-amino-1-(5-phospho-D-ribosyl)imidazole-4-carboxylate [RHEA:13193]

Sub-pathway: 5-amino-1-(5-phospho-D-ribosyl)imidazole-4-carboxamide from 5-amino-1-(5-phospho-D-ribosyl)imidazole-4-carboxylate
Step 1 of 2: phosphoribosylaminoimidazolesuccinocarboxamide synthase (EC 6.3.2.6). Genes: purC (M992_1804, A0A0N0Z9L8)
  5-amino-1-(5-phospho-D-ribosyl)imidazole-4-carboxylate + L-aspartate + ATP = (2S)-2-[5-amino-1-(5-phospho-beta-D-ribosyl)imidazole-4-carboxamido]succinate + ADP + phosphate + 2 H(+) [RHEA:22628]
Step 2 of 2: adenylosuccinate lyase (EC 4.3.2.2). Genes: M992_1747 (A0A0N0I9Z1)
  (2S)-2-[5-amino-1-(5-phospho-beta-D-ribosyl)imidazole-4-carboxamido]succinate = 5-amino-1-(5-phospho-beta-D-ribosyl)imidazole-4-carboxamide + fumarate [RHEA:23920]
  N(6)-(1,2-dicarboxyethyl)-AMP = fumarate + AMP [RHEA:16853]

Sub-pathway: formate from 10-formyl-5,6,7,8-tetrahydrofolate
Step 1 of 1: formyltetrahydrofolate deformylase (EC 3.5.1.10). Genes: purU (M992_1872, A0A0N0Z854)
  (6R)-10-formyltetrahydrofolate + H2O = (6S)-5,6,7,8-tetrahydrofolate + formate + H(+) [RHEA:19833]

Pathway: IMP biosynthesis via de novo pathway (purine metabolism) in Moellerella wisconsensis ATCC 35017.
